Organism: Streptomyces abyssalis. Proteins placed by automatic annotation (unreviewed entries).

Member: coproporphyrinogen III oxidase (coproporphyrin-forming) (EC 1.3.3.15). Genes: AN215_28090 (A0A1E7JI76)
  coproporphyrinogen III + 3 O2 = coproporphyrin III + 3 H2O2 [RHEA:43436]
Member: coproporphyrin ferrochelatase (EC 4.99.1.9). Genes: cpfC (AN215_27270, A0A1E7JIZ0)
  Fe-coproporphyrin III + 2 H(+) = coproporphyrin III + Fe(2+) [RHEA:49572]

Pathway: protoheme biosynthesis (porphyrin-containing compound metabolism) in Streptomyces abyssalis.
